L-valine biosynthesis in Mucilaginibacter conchicola

Class: Amino-acid biosynthesis. Proteins placed by automatic annotation (unreviewed entries).

Sub-pathway: L-valine from pyruvate
Step 1 of 4: acetolactate synthase (EC 2.2.1.6). Genes: ilvN (D0C36_07305, A0A372NYY5), ilvB (D0C36_07300, A0A372P0S0)
  2 pyruvate + H(+) = (2S)-2-acetolactate + CO2 [RHEA:25249]
Step 3 of 4: dihydroxy-acid dehydratase (EC 4.2.1.9). Genes: ilvD (D0C36_07295, A0A372NYY2)
  (2R)-2,3-dihydroxy-3-methylbutanoate = 3-methyl-2-oxobutanoate + H2O [RHEA:24809]
  (2R,3R)-2,3-dihydroxy-3-methylpentanoate = (S)-3-methyl-2-oxopentanoate + H2O [RHEA:27694]
Step 4 of 4: branched-chain-amino-acid transaminase (EC 2.6.1.42). Genes: D0C36_11145 (A0A372NUS4)
  L-isoleucine + 2-oxoglutarate = (S)-3-methyl-2-oxopentanoate + L-glutamate [RHEA:24801]
  L-valine + 2-oxoglutarate = 3-methyl-2-oxobutanoate + L-glutamate [RHEA:24813]
  L-leucine + 2-oxoglutarate = 4-methyl-2-oxopentanoate + L-glutamate [RHEA:18321]

Not placed at a step:
Other members. Genes: ilvC (D0C36_07310, A0A372P094)
